MapMan bin: Cellular respiration > tricarboxylic acid cycle
Species: Brassica oleracea
Database: MapMan bin assignment (PLAZA 5.0)
Identifier: 2.3
Parent bin: Cellular respiration
Child terms with annotated genes: Cellular respiration > tricarboxylic acid cycle > citrate synthase (3); Cellular respiration > tricarboxylic acid cycle > aconitase (5); Cellular respiration > tricarboxylic acid cycle > isocitrate dehydrogenase heterodimer (8); Cellular respiration > tricarboxylic acid cycle > 2-oxoglutarate dehydrogenase complex (9); Cellular respiration > tricarboxylic acid cycle > succinyl-CoA ligase heterodimer (6); Cellular respiration > tricarboxylic acid cycle > succinate dehydrogenase complex (25); Cellular respiration > tricarboxylic acid cycle > fumarase (3); Cellular respiration > tricarboxylic acid cycle > mitochondrial NAD-dependent malate dehydrogenase (3); Cellular respiration > tricarboxylic acid cycle > mitochondrial NAD-dependent malic enzyme (3)

Cellular respiration > tricarboxylic acid cycle > citrate synthase (3):
BolC3t15304H, BolC4t24830H, BolC4t28600H

Cellular respiration > tricarboxylic acid cycle > aconitase (5):
- BolC1t00306H
- BolC3t17828H
- BolC3t20353H
- BolC7t41403H
- BolC8t48686H

Cellular respiration > tricarboxylic acid cycle > isocitrate dehydrogenase heterodimer (8):
BolC1t00355H BolC2t06092H BolC3t12699H BolC3t20335H BolC3t20784H BolC5t34484H BolC7t41052H BolC9t60080H

Cellular respiration > tricarboxylic acid cycle > 2-oxoglutarate dehydrogenase complex (9):
- BolC2t07747H
- BolC3t14086H
- BolC3t18256H
- BolC5t33655H
- BolC6t35371H
- BolC6t37462H
- BolC8t49128H
- BolC9t55608H
- BolC9t57432H

Cellular respiration > tricarboxylic acid cycle > succinyl-CoA ligase heterodimer (6):
- BolC3t12954H
- BolC7t40509H
- BolC2t06309H
- BolC9t59610H
- BolC9t54570H
- BolC7t44954H

Cellular respiration > tricarboxylic acid cycle > succinate dehydrogenase complex (25):
- BolC2t08204H
- BolC2t11476H
- BolC2t12453H
- BolC2t12541H
- BolC3t15405H
- BolC3t15414H
- BolC3t18181H
- BolC3t18219H
- BolC3t18969H
- BolC3t19504H
- BolC4t21797H
- BolC4t21807H
- BolC4t28703H
- BolC5t29419H
- BolC6t35323H
- BolC7t43035H
- BolC7t44162H
- BolC8t47475H
- BolC8t48832H
- BolC8t49547H
- BolC9t53279H
- BolC9t54051H
- BolC9t56844H
- BolC9t59546H
- BolSC99t61278H

Cellular respiration > tricarboxylic acid cycle > fumarase (3):
- BolC4t21676H
- BolC4t28767H
- BolC4t21682H

Cellular respiration > tricarboxylic acid cycle > mitochondrial NAD-dependent malate dehydrogenase (3):
BolC3t21444H, BolC6t36644H, BolC6t35979H

Cellular respiration > tricarboxylic acid cycle > mitochondrial NAD-dependent malic enzyme (3):
- BolC3t16186H
- BolC9t54128H
- BolC9t52982H
